Organism: Amazona collaria. Proteins placed by automatic annotation (unreviewed entries).

Sub-pathway: L-homocysteine from S-adenosyl-L-homocysteine
Step 1 of 1: adenosylhomocysteinase (EC 3.13.2.1). Genes: ENSACOG00000002844.1 (A0A8B9FA57), ENSACOG00000012087.1 (A0A8B9FZR1), ENSACOG00000015922.1 (A0A8B9GFI3)
  S-adenosyl-L-homocysteine + H2O = L-homocysteine + adenosine [RHEA:21708]

Pathway: L-homocysteine biosynthesis (amino-acid biosynthesis) in Amazona collaria.
